# Protein biosynthesis > organelle machinery > plastidial ribosome > large ribosomal subunit proteome > component psRPL27

Organism: Magnolia biondii
Source: MapMan bin assignment (PLAZA 5.0)

Genes assigned to this bin (1):
- MBI11_g24616_MAGBIO

Identifier: 17.7.2.1.23
Parent bin: Protein biosynthesis > organelle machinery > plastidial ribosome > large ribosomal subunit proteome
